Organism: Tindallia magadiensis. Proteins placed by automatic annotation (unreviewed entries).

Member: glycerol-3-phosphate dehydrogenase [NAD(P)(+)] (EC 1.1.1.94); glycerol-3-phosphate dehydrogenase (NAD(+)) (EC 1.1.1.8). Genes: gpsA (SAMN05192551_10798, A0A1I3FXX1)
  sn-glycerol 3-phosphate + NAD(+) = dihydroxyacetone phosphate + NADH + H(+) [RHEA:11092]
  sn-glycerol 3-phosphate + NADP(+) = dihydroxyacetone phosphate + NADPH + H(+) [RHEA:11096]

Pathway: glycerophospholipid metabolism (membrane lipid metabolism) in Tindallia magadiensis.
